L-lysine biosynthesis via DAP pathway in Tibeticola sediminis

Class: Amino-acid biosynthesis. Proteins placed by automatic annotation (unreviewed entries).

Sub-pathway: (S)-tetrahydrodipicolinate from L-aspartate
Step 1 of 4: aspartate kinase (EC 2.7.2.4). Genes: EDC62_0362 (A0A3N4VFJ1)
  L-aspartate + ATP = 4-phospho-L-aspartate + ADP [RHEA:23776]
Step 2 of 4: aspartate-semialdehyde dehydrogenase (EC 1.2.1.11). Genes: asd (EDC62_2400, A0A3N4UBZ8)
  L-aspartate 4-semialdehyde + phosphate + NADP(+) = 4-phospho-L-aspartate + NADPH + H(+) [RHEA:24284]
Step 3 of 4: 4-hydroxy-tetrahydrodipicolinate synthase (EC 4.3.3.7). Genes: dapA (EDC62_0501, A0A3N4UVI9)
  L-aspartate 4-semialdehyde + pyruvate = (2S,4S)-4-hydroxy-2,3,4,5-tetrahydrodipicolinate + H2O + H(+) [RHEA:34171]
Step 4 of 4: 4-hydroxy-tetrahydrodipicolinate reductase (EC 1.17.1.8). Genes: dapB (EDC62_1897, A0A3N4U7V1)
  (S)-2,3,4,5-tetrahydrodipicolinate + NADP(+) + H2O = (2S,4S)-4-hydroxy-2,3,4,5-tetrahydrodipicolinate + NADPH + H(+) [RHEA:35331]
  (S)-2,3,4,5-tetrahydrodipicolinate + NAD(+) + H2O = (2S,4S)-4-hydroxy-2,3,4,5-tetrahydrodipicolinate + NADH + H(+) [RHEA:35323]

Sub-pathway: LL-2,6-diaminopimelate from (S)-tetrahydrodipicolinate (succinylase route)
Step 1 of 3: 2,3,4,5-tetrahydropyridine-2,6-dicarboxylate N-succinyltransferase (EC 2.3.1.117). Genes: dapD (EDC62_1193, A0A3N4UJ57)
  (S)-2,3,4,5-tetrahydrodipicolinate + succinyl-CoA + H2O = (S)-2-succinylamino-6-oxoheptanedioate + CoA [RHEA:17325]
Step 3 of 3: succinyl-diaminopimelate desuccinylase (EC 3.5.1.18). Genes: dapE (EDC62_1191, A0A3N4VCQ2)
  N-succinyl-(2S,6S)-2,6-diaminopimelate + H2O = (2S,6S)-2,6-diaminopimelate + succinate [RHEA:22608]

Sub-pathway: DL-2,6-diaminopimelate from LL-2,6-diaminopimelate
Step 1 of 1: diaminopimelate epimerase (EC 5.1.1.7). Genes: dapF (EDC62_1600, A0A3N4URY5)
  (2S,6S)-2,6-diaminopimelate = meso-2,6-diaminopimelate [RHEA:15393]

Sub-pathway: L-lysine from DL-2,6-diaminopimelate
Step 1 of 1: diaminopimelate decarboxylase (EC 4.1.1.20). Genes: lysA (EDC62_1433, A0A3N4V3M9)
  meso-2,6-diaminopimelate + H(+) = L-lysine + CO2 [RHEA:15101]
